L-lysine biosynthesis via DAP pathway in Pontixanthobacter aquaemixtae

Class: Amino-acid biosynthesis. Proteins placed by automatic annotation (unreviewed entries).

Sub-pathway: (S)-tetrahydrodipicolinate from L-aspartate
Step 1 of 4: aspartate kinase (EC 2.7.2.4). Genes: GRI41_09810 (A0A844ZWI6)
  L-aspartate + ATP = 4-phospho-L-aspartate + ADP [RHEA:23776]
Step 2 of 4: aspartate-semialdehyde dehydrogenase (EC 1.2.1.11). Genes: asd (GRI41_06705, A0A844ZU40)
  L-aspartate 4-semialdehyde + phosphate + NADP(+) = 4-phospho-L-aspartate + NADPH + H(+) [RHEA:24284]
Step 3 of 4: 4-hydroxy-tetrahydrodipicolinate synthase (EC 4.3.3.7). Genes: dapA (GRI41_07040, A0A844ZTX2)
  L-aspartate 4-semialdehyde + pyruvate = (2S,4S)-4-hydroxy-2,3,4,5-tetrahydrodipicolinate + H2O + H(+) [RHEA:34171]
Step 4 of 4: 4-hydroxy-tetrahydrodipicolinate reductase (EC 1.17.1.8). Genes: dapB (GRI41_12940, A0A844ZXR8)
  (S)-2,3,4,5-tetrahydrodipicolinate + NAD(+) + H2O = (2S,4S)-4-hydroxy-2,3,4,5-tetrahydrodipicolinate + NADH + H(+) [RHEA:35323]
  (S)-2,3,4,5-tetrahydrodipicolinate + NADP(+) + H2O = (2S,4S)-4-hydroxy-2,3,4,5-tetrahydrodipicolinate + NADPH + H(+) [RHEA:35331]

Sub-pathway: LL-2,6-diaminopimelate from (S)-tetrahydrodipicolinate (succinylase route)
Step 1 of 3: 2,3,4,5-tetrahydropyridine-2,6-dicarboxylate N-succinyltransferase (EC 2.3.1.117). Genes: dapD (GRI41_13860, A0A844ZYA4)
  (S)-2,3,4,5-tetrahydrodipicolinate + succinyl-CoA + H2O = (S)-2-succinylamino-6-oxoheptanedioate + CoA [RHEA:17325]
Step 3 of 3: succinyl-diaminopimelate desuccinylase (EC 3.5.1.18). Genes: dapE (GRI41_12950, A0A844ZVH4)
  N-succinyl-(2S,6S)-2,6-diaminopimelate + H2O = (2S,6S)-2,6-diaminopimelate + succinate [RHEA:22608]

Sub-pathway: DL-2,6-diaminopimelate from LL-2,6-diaminopimelate
Step 1 of 1: diaminopimelate epimerase (EC 5.1.1.7). Genes: dapF (GRI41_03385, A0A844ZQ16)
  (2S,6S)-2,6-diaminopimelate = meso-2,6-diaminopimelate [RHEA:15393]

Sub-pathway: L-lysine from DL-2,6-diaminopimelate
Step 1 of 1: diaminopimelate decarboxylase (EC 4.1.1.20). Genes: lysA (GRI41_02025, A0A844ZMG7)
  meso-2,6-diaminopimelate + H(+) = L-lysine + CO2 [RHEA:15101]
